One subsystem of Flavobacterium_frigidarium_S25_bc21_testmultiplegenomes (TheMEMOLab/SalmonMicrobialGenomeAtlas_SMGA), a genome-scale metabolic model of Flavobacterium frigidarium: 23 reactions and 32 genes.
The model file names no subsystems; reactions are grouped by the subsystem or pathway that their identifiers have in BiGG, VMH, KEGG or MetaCyc, so a group may be only a fragment of its pathway.

1. Acetyl CoA glycine C acetyltransferase, EC 2.3.1.29
   Acetyl-CoA + Glycine => CoA + L-2-Amino-3-oxobutanoate  (cytosol)
   Genes: Flavobacterium_frigidarium_S25_bc21__testmultiplegenomes.RAST.CDS.226 or Flavobacterium_frigidarium_S25_bc21__testmultiplegenomes.RAST.CDS.2632 or Flavobacterium_frigidarium_S25_bc21__testmultiplegenomes.RAST.CDS.1890

2. L threonine NAD plus oxidoreductase, EC 1.1.1.103
   NAD+ + L-Threonine <=> H+ + NADH + L-2-Amino-3-oxobutanoate  (cytosol)
   Genes: Flavobacterium_frigidarium_S25_bc21__testmultiplegenomes.RAST.CDS.227

3. ATP L aspartate 4 phosphotransferase, EC 2.7.2.4
   ATP + L-Aspartate <=> ADP + 4-Phospho-L-aspartate  (cytosol)
   Genes: Flavobacterium_frigidarium_S25_bc21__testmultiplegenomes.RAST.CDS.2031 or Flavobacterium_frigidarium_S25_bc21__testmultiplegenomes.RAST.CDS.517 or Flavobacterium_frigidarium_S25_bc21__testmultiplegenomes.RAST.CDS.1238 or Flavobacterium_frigidarium_S25_bc21__testmultiplegenomes.RAST.CDS.1239

4. L Aspartate 4 semialdehyde NADP plus oxidoreductase phosphorylating, EC 1.2.1.11
   H+ + NADPH + 4-Phospho-L-aspartate => Phosphate + NADP+ + L-Aspartate 4-semialdehyde  (cytosol)
   Genes: Flavobacterium_frigidarium_S25_bc21__testmultiplegenomes.RAST.CDS.1480

5. L Homoserine NAD plus oxidoreductase, EC 1.1.1.3
   NAD+ + L-Homoserine <=> H+ + NADH + L-Aspartate 4-semialdehyde  (cytosol)
   Genes: Flavobacterium_frigidarium_S25_bc21__testmultiplegenomes.RAST.CDS.1239 or Flavobacterium_frigidarium_S25_bc21__testmultiplegenomes.RAST.CDS.1238 or Flavobacterium_frigidarium_S25_bc21__testmultiplegenomes.RAST.CDS.517

6. L homoserine NADP plus oxidoreductase, EC 1.1.1.3
   NADP+ + L-Homoserine <=> H+ + NADPH + L-Aspartate 4-semialdehyde  (cytosol)
   Genes: Flavobacterium_frigidarium_S25_bc21__testmultiplegenomes.RAST.CDS.517 or Flavobacterium_frigidarium_S25_bc21__testmultiplegenomes.RAST.CDS.1239 or Flavobacterium_frigidarium_S25_bc21__testmultiplegenomes.RAST.CDS.1238

7. O phospho L serine phosphohydrolase, EC 3.1.3.3
   H2O + O-Phospho-L-serine => Phosphate + L-Serine  (cytosol)
   Genes: Flavobacterium_frigidarium_S25_bc21__testmultiplegenomes.RAST.CDS.2209

8. L serine ammonia lyase, EC 4.2.1.13, 4.3.1.17, 4.3.1.19
   L-Serine => Pyruvate + Ammonium  (cytosol)
   Genes: Flavobacterium_frigidarium_S25_bc21__testmultiplegenomes.RAST.CDS.320 and Flavobacterium_frigidarium_S25_bc21__testmultiplegenomes.RAST.CDS.320

9. 5 10 Methylenetetrahydrofolate glycine hydroxymethyltransferase, EC 2.1.2.1
   H2O + Glycine + 5,10-Methylenetetrahydrofolate <=> L-Serine + 5,6,7,8-Tetrahydrofolate  (cytosol)
   Genes: Flavobacterium_frigidarium_S25_bc21__testmultiplegenomes.RAST.CDS.387

10. L serine hydro lyase adding 1 C indol 3 ylglycerol 3 phosphate L tryptophan and glyceraldehyde 3 phosphate forming, EC 4.2.1.20
   L-Serine + C'-(3-Indolyl)-glycerol 3-phosphate => H2O + L-Tryptophan + Glyceraldehyde 3-phosphate  (cytosol)
   Genes: Flavobacterium_frigidarium_S25_bc21__testmultiplegenomes.RAST.CDS.2925 and Flavobacterium_frigidarium_S25_bc21__testmultiplegenomes.RAST.CDS.2927

11. L serine hydro lyase adding homocysteine L cystathionine forming, EC 4.2.1.22
   L-Homocysteine + L-Serine <=> H2O + L-Cystathionine  (cytosol)
   Genes: Flavobacterium_frigidarium_S25_bc21__testmultiplegenomes.RAST.CDS.2808 or Flavobacterium_frigidarium_S25_bc21__testmultiplegenomes.RAST.CDS.2388

12. L cystathionine cysteine lyase deaminating 2 oxobutanoate forming, EC 4.4.1.1
   H2O + L-Cystathionine => Ammonium + L-Cysteine + 2-Oxobutanoate  (cytosol)
   Genes: Flavobacterium_frigidarium_S25_bc21__testmultiplegenomes.RAST.CDS.1827

13. S aminomethyldihydrolipoylprotein 6S tetrahydrofolate aminomethyltransferase ammonia forming, EC 2.1.2.10
   5,6,7,8-Tetrahydrofolate + S Aminomethyldihydrolipoylprotein => Ammonium + 5,10-Methylenetetrahydrofolate + Dihydrolipolprotein  (cytosol)
   Genes: Flavobacterium_frigidarium_S25_bc21__testmultiplegenomes.RAST.CDS.2149 and Flavobacterium_frigidarium_S25_bc21__testmultiplegenomes.RAST.CDS.2812

14. dihydrolipoylprotein NAD plus oxidoreductase, EC 1.8.1.4
   NAD+ + Dihydrolipolprotein <=> H+ + NADH + Lipoylprotein  (cytosol)
   Genes: Flavobacterium_frigidarium_S25_bc21__testmultiplegenomes.RAST.CDS.2673 or Flavobacterium_frigidarium_S25_bc21__testmultiplegenomes.RAST.CDS.2674 or Flavobacterium_frigidarium_S25_bc21__testmultiplegenomes.RAST.CDS.559

15. glycine lipoylprotein oxidoreductase decarboxylating and acceptor aminomethylating, EC 1.4.4.2
   H+ + Glycine + Lipoylprotein => CO2 + S Aminomethyldihydrolipoylprotein  (cytosol)
   Genes: Flavobacterium_frigidarium_S25_bc21__testmultiplegenomes.RAST.CDS.1160

16. succinyl CoA glycine C succinyltransferase decarboxylating, EC 2.3.1.37
   H+ + Glycine + Succinyl-CoA => CO2 + 5-Amino-4-oxopentanoate + CoA  (cytosol)
   Genes: unknown gene

17. ATP R glycerate 3 phosphotransferase, EC 2.7.1.31
   ATP + glyc_R => H+ + ADP + 3-Phospho-D-glycerate  (cytosol)
   Genes: Flavobacterium_frigidarium_S25_bc21__testmultiplegenomes.RAST.CDS.1740

18. 3 Phospho D glycerate NAD plus 2 oxidoreductase, EC 1.1.1.95
   NAD+ + 3-Phospho-D-glycerate <=> H+ + NADH + 3-Phosphohydroxypyruvate  (cytosol)
   Genes: Flavobacterium_frigidarium_S25_bc21__testmultiplegenomes.RAST.CDS.1553 or Flavobacterium_frigidarium_S25_bc21__testmultiplegenomes.RAST.CDS.2704

19. 3 Phosphoserine 2 oxoglutarate aminotransferase, EC 2.6.1.52
   2-Oxoglutarate + O-Phospho-L-serine <=> L-Glutamate + 3-Phosphohydroxypyruvate  (cytosol)
   Genes: Flavobacterium_frigidarium_S25_bc21__testmultiplegenomes.RAST.CDS.2705

20. ATP L homoserine O phosphotransferase, EC 2.7.1.39
   ATP + L-Homoserine => H+ + ADP + O-Phospho-L-homoserine  (cytosol)
   Genes: Flavobacterium_frigidarium_S25_bc21__testmultiplegenomes.RAST.CDS.518 or Flavobacterium_frigidarium_S25_bc21__testmultiplegenomes.RAST.CDS.2201

21. O phospho L homoserine phosphate lyase adding waterL threonine forming, EC 4.2.3.1, 4.2.99.2
   H2O + O-Phospho-L-homoserine => Phosphate + L-Threonine  (cytosol)
   Genes: Flavobacterium_frigidarium_S25_bc21__testmultiplegenomes.RAST.CDS.519

22. aminoacetone oxygen oxidoreductasedeaminating, EC 1.4.3.21, 1.4.3.4
   H2O + O2 + Aminoacetone => Hydrogen peroxide + Ammonium + Methylglyoxal  (cytosol)
   Genes: Flavobacterium_frigidarium_S25_bc21__testmultiplegenomes.RAST.CDS.2055

23. R08557, EC 1.1.1.1
   NAD+ + Choline <=> H+ + NADH + Betaine aldehyde  (cytosol)
   Genes: Flavobacterium_frigidarium_S25_bc21__testmultiplegenomes.RAST.CDS.1263

Genes: Flavobacterium_frigidarium_S25_bc21__testmultiplegenomes.RAST.CDS.320, Flavobacterium_frigidarium_S25_bc21__testmultiplegenomes.RAST.CDS.226, Flavobacterium_frigidarium_S25_bc21__testmultiplegenomes.RAST.CDS.2632, Flavobacterium_frigidarium_S25_bc21__testmultiplegenomes.RAST.CDS.1890, Flavobacterium_frigidarium_S25_bc21__testmultiplegenomes.RAST.CDS.2031, Flavobacterium_frigidarium_S25_bc21__testmultiplegenomes.RAST.CDS.517, Flavobacterium_frigidarium_S25_bc21__testmultiplegenomes.RAST.CDS.1238, Flavobacterium_frigidarium_S25_bc21__testmultiplegenomes.RAST.CDS.1239, Flavobacterium_frigidarium_S25_bc21__testmultiplegenomes.RAST.CDS.2209, Flavobacterium_frigidarium_S25_bc21__testmultiplegenomes.RAST.CDS.387, Flavobacterium_frigidarium_S25_bc21__testmultiplegenomes.RAST.CDS.1827, Flavobacterium_frigidarium_S25_bc21__testmultiplegenomes.RAST.CDS.227, Flavobacterium_frigidarium_S25_bc21__testmultiplegenomes.RAST.CDS.519, Flavobacterium_frigidarium_S25_bc21__testmultiplegenomes.RAST.CDS.1553, Flavobacterium_frigidarium_S25_bc21__testmultiplegenomes.RAST.CDS.2704, Flavobacterium_frigidarium_S25_bc21__testmultiplegenomes.RAST.CDS.1740, Flavobacterium_frigidarium_S25_bc21__testmultiplegenomes.RAST.CDS.518, Flavobacterium_frigidarium_S25_bc21__testmultiplegenomes.RAST.CDS.2201, Flavobacterium_frigidarium_S25_bc21__testmultiplegenomes.RAST.CDS.1480, Flavobacterium_frigidarium_S25_bc21__testmultiplegenomes.RAST.CDS.2055, Flavobacterium_frigidarium_S25_bc21__testmultiplegenomes.RAST.CDS.2925, Flavobacterium_frigidarium_S25_bc21__testmultiplegenomes.RAST.CDS.2927, Flavobacterium_frigidarium_S25_bc21__testmultiplegenomes.RAST.CDS.2705, Flavobacterium_frigidarium_S25_bc21__testmultiplegenomes.RAST.CDS.1160, Flavobacterium_frigidarium_S25_bc21__testmultiplegenomes.RAST.CDS.2673, Flavobacterium_frigidarium_S25_bc21__testmultiplegenomes.RAST.CDS.2674, Flavobacterium_frigidarium_S25_bc21__testmultiplegenomes.RAST.CDS.559, Flavobacterium_frigidarium_S25_bc21__testmultiplegenomes.RAST.CDS.2149, Flavobacterium_frigidarium_S25_bc21__testmultiplegenomes.RAST.CDS.2812, Flavobacterium_frigidarium_S25_bc21__testmultiplegenomes.RAST.CDS.1263, Flavobacterium_frigidarium_S25_bc21__testmultiplegenomes.RAST.CDS.2808, Flavobacterium_frigidarium_S25_bc21__testmultiplegenomes.RAST.CDS.2388

Subsystem: Glycine, serine and threonine metabolism